One subsystem of AGORA2 Syntrophus gentianae DSM 8423, a genome-scale metabolic model of Syntrophus gentianae DSM 8423, version 2.01: 6 reactions and 5 genes.

1. N-acetylglutamate synthase, EC 2.3.1.1
   Acetyl-CoA + L-glutamate => N-acetyl-L-glutamate(2-) + Coenzyme A + proton  (cytosol)
   Genes: BMY10_RS13480

2. Acetylornithine deacetylase, reversible, EC 3.5.1.14, 3.5.1.16
   N(2)-acetyl-L-ornithine + Water <=> Acetate + Ornithine  (cytosol)
   Genes: BMY10_RS10005

3. ornithine carbamoyltransferase, EC 2.1.3.3
   Carbamoyl phosphate + Ornithine <=> L-citrulline + proton + hydrogenphosphate  (cytosol)
   Genes: BMY10_RS04670

4. N-acetyl-g-glutamyl-phosphate reductase, EC 1.2.1.38
   2-acetamido-5-oxopentanoate + Nicotinamide adenine dinucleotide phosphate + hydrogenphosphate <=> N-acetyl-L-gamma-glutamyl phosphate(3-) + proton + Nicotinamide adenine dinucleotide phosphate - reduced  (cytosol)
   Genes: BMY10_RS01305

5. L-Glutamate 5-Semialdehyde Dehydratase (Spontaneous)
   L-Glutamate 5-semialdehyde => 1-Pyrroline-5-carboxylate + Water + proton  (cytosol)

6. Spermidine Synthase, EC 2.5.1.16
   S-Adenosylmethioninamine + Putrescine => 5-Methylthioadenosine + proton + Spermidine  (cytosol)
   Genes: BMY10_RS11855

Subsystem: Urea cycle